A KEGG organism pathway
Organism: Blautia luti (Prokaryotes > Bacteria > Clostridia > Blautia)
The steps and any description are KEGG's general ones. This genome's genes are matched to them by orthology.
Only part of this genome's gene assignments is listed here.

[Reactions]
  Indole-3-acetaldehyde => Indole-3-acetate. Indole-3-acetaldehyde + NAD+ + H2O <=> Indole-3-acetate + NADH + H+ (R02678, EC 1.2.1.3). Catalysed by aldehyde dehydrogenase (NAD+): Blut17040_20270.
  5-Hydroxyindoleacetaldehyde => 5-Hydroxyindoleacetate. 5-Hydroxyindoleacetaldehyde + NAD+ + H2O <=> 5-Hydroxyindoleacetate + H+ + NADH (R04903, EC 1.2.1.3). Catalysed by aldehyde dehydrogenase (NAD+): Blut17040_20270.

Name of this pathway: Tryptophan metabolism - Blautia luti
KEGG pathway blui00380
Class: Metabolism > Amino acid metabolism
